developmental and epileptic encephalopathy 58
Mus musculus, Rat Genome Database disease ontology annotations

A developmental and epileptic encephalopathy characterized by onset in the first days or months of life of infantile spasms and refractory seizures, global developmental delay, and impaired intellectual development that has material basis in heterozygous mutation in the NTRK2 gene on chromosome 9q21.

Identifier: DOID:0080285
Synonyms: DEE58; early infantile epileptic encephalopathy 58; EIEE58
Parent terms: is a early infantile epileptic encephalopathy; is a autosomal dominant disease; is a developmental and epileptic encephalopathy
Evidence codes: ISO sequence orthology

Genes annotated directly (1):
- Ntrk2 (neurotrophic tyrosine kinase, receptor, type 2): ISO from OMIM; ISO from ClinVar PMID:25741868
